A KEGG organism pathway
Organism: Variovorax sp. PMC12 (Prokaryotes > Bacteria > Betaproteobacteria > Variovorax)
Derived from the reference map by orthology, which does not show that the pathway is active here.

## Reactions
O-1-Alk-1-enyl-2-acyl-sn-glycero-3-phosphoethanolamine => 1-(1-Alkenyl)-sn-glycero-3-phosphoethanolamine. O-1-Alk-1-enyl-2-acyl-sn-glycero-3-phosphoethanolamine + H2O <=> 1-(1-Alkenyl)-sn-glycero-3-phosphoethanolamine + Carboxylate (R07379, EC 3.1.1.4). Catalysed by phospholipase A1/A2: C4F17_15655.
O-1-Alk-1-enyl-2-acyl-sn-glycero-3-phosphoethanolamine => 1-Alkenyl-2-acylglycerol. O-1-Alk-1-enyl-2-acyl-sn-glycero-3-phosphoethanolamine + H2O <=> 1-Alkenyl-2-acylglycerol + Ethanolamine phosphate (R07381, EC 3.1.4.3). Catalysed by phospholipase C: C4F17_05065, C4F17_32630.
1-Radyl-2-acyl-sn-glycero-3-phosphocholine => 1-Organyl-2-lyso-sn-glycero-3-phosphocholine. 1-Radyl-2-acyl-sn-glycero-3-phosphocholine + H2O <=> 1-Organyl-2-lyso-sn-glycero-3-phosphocholine + Carboxylate (R07387, EC 3.1.1.4). Catalysed by phospholipase A1/A2: C4F17_15655.

The pathway described above: Ether lipid metabolism - Variovorax sp. PMC12
KEGG pathway vam00565
Class: Metabolism > Lipid metabolism
